# Styrene degradation - Neptunomonas concharum
KEGG pathway ncu00643
Organism: Neptunomonas concharum (Prokaryotes > Bacteria > other Gammaproteobacteria > Neptunomonas)
Genes are placed on KEGG's reference pathway by orthology. The organism may not use every step.
Class: Metabolism > Xenobiotics biodegradation and metabolism

## Reactions
4-Fumarylacetoacetate => Fumarate + Acetoacetate. Acetoacetate + Fumarate <=> 4-Fumarylacetoacetate + H2O (R01364, EC 3.7.1.2). Catalysed by fumarylacetoacetase: fahA (F0U83_08275).
Lactoyl-CoA => (S)-Lactate. Lactoyl-CoA + Acetate <=> (S)-Lactate + Acetyl-CoA (R05508, EC 2.8.3.1). Catalysed by propionate CoA-transferase: F0U83_14455.
3-Vinylcatechol => 2-Hydroxy-6-oxoocta-2,4,7-trienoate. 3-Vinylcatechol + Oxygen <=> 2-Hydroxy-6-oxoocta-2,4,7-trienoate (R05404, EC 1.13.11.2). Catalysed by catechol 2,3-dioxygenase: F0U83_03035.
Phenylacetaldehyde => Phenylacetic acid. Phenylacetaldehyde + NAD+ + H2O <=> Phenylacetic acid + NADH + H+ (R02536, EC 1.2.1.39). Catalysed by phenylacetaldehyde dehydrogenase: F0U83_05965.
